O-Antigen nucleotide sugar biosynthesis - Malaciobacter molluscorum
KEGG pathway amol00541
Organism: Malaciobacter molluscorum (Prokaryotes > Bacteria > Campylobacterota > Malaciobacter)
The steps and any description are KEGG's general ones. This genome's genes are matched to them by orthology.
Class: Metabolism > Glycan biosynthesis and metabolism

## ADP-LDmanHep biosynthesis, sedoheptulose-7P => ADP-LDmanHep (module M00064, complete in this genome)
1. Sedoheptulose 7-phosphate <=> D-glycero-beta-D-manno-Heptose 7-phosphate (R05645, EC 5.3.1.28). Catalysed by D-sedoheptulose 7-phosphate isomerase: gmhA (AMOL_1934).
2. D-glycero-beta-D-manno-Heptose 7-phosphate => D-glycero-beta-D-manno-Heptose 1,7-bisphosphate. ATP + D-glycero-beta-D-manno-Heptose 7-phosphate <=> ADP + D-glycero-beta-D-manno-Heptose 1,7-bisphosphate (R05646, EC 2.7.1.167). Catalysed by D-beta-D-heptose 7-phosphate kinase / D-beta-D-heptose 1-phosphate adenosyltransferase: waaE (AMOL_0772).
3. D-glycero-beta-D-manno-Heptose 1,7-bisphosphate => D-glycero-beta-D-manno-Heptose 1-phosphate. D-glycero-beta-D-manno-Heptose 1,7-bisphosphate + H2O <=> D-glycero-beta-D-manno-Heptose 1-phosphate + Orthophosphate (R05647, EC 3.1.3.82). Catalysed by D-glycero-D-manno-heptose 1,7-bisphosphate phosphatase: gmhB (AMOL_0769).
4. D-glycero-beta-D-manno-Heptose 1-phosphate => ADP-D-glycero-beta-D-manno-heptose. ATP + D-glycero-beta-D-manno-Heptose 1-phosphate <=> Diphosphate + ADP-D-glycero-beta-D-manno-heptose (R05644, EC 2.7.7.70). Catalysed by D-beta-D-heptose 7-phosphate kinase / D-beta-D-heptose 1-phosphate adenosyltransferase: waaE.
5. ADP-D-glycero-beta-D-manno-heptose <=> ADP-L-glycero-beta-D-manno-heptose (R05176, EC 5.1.3.20). Catalysed by ADP-L-glycero-D-manno-heptose 6-epimerase: waaD (AMOL_0771).

## CMP-KDO biosynthesis, ribulose-5P => CMP-KDO (module M00063, complete in this genome)
1. D-Ribulose 5-phosphate <=> D-Arabinose 5-phosphate. D-Arabinose 5-phosphate <=> D-Ribulose 5-phosphate (R01530, EC 5.3.1.13). Catalysed by arabinose-5-phosphate isomerase: kpsF (AMOL_0049).
2. D-Arabinose 5-phosphate => 3-Deoxy-D-manno-octulosonate 8-phosphate. 3-Deoxy-D-manno-octulosonate 8-phosphate + Orthophosphate <=> Phosphoenolpyruvate + D-Arabinose 5-phosphate + H2O (R03254, EC 2.5.1.55). Catalysed by 2-dehydro-3-deoxyphosphooctonate aldolase (KDO 8-P synthase): kdsA (AMOL_0174).
3. 3-Deoxy-D-manno-octulosonate 8-phosphate => 3-Deoxy-D-manno-octulosonate. 3-Deoxy-D-manno-octulosonate 8-phosphate + H2O <=> 3-Deoxy-D-manno-octulosonate + Orthophosphate (R03350, EC 3.1.3.45). Catalysed by 3-deoxy-D-manno-octulosonate 8-phosphate phosphatase (KDO 8-P phosphatase): kdsC (AMOL_1676).
4. 3-Deoxy-D-manno-octulosonate => CMP-3-deoxy-D-manno-octulosonate. CTP + 3-Deoxy-D-manno-octulosonate <=> Diphosphate + CMP-3-deoxy-D-manno-octulosonate (R03351, EC 2.7.7.38). Catalysed by 3-deoxy-manno-octulosonate cytidylyltransferase (CMP-KDO synthetase): kdsB (AMOL_1393).

## CMP-Pse5Ac7Ac biosynthesis, UDP-GlcNAc => CMP-Pse5Ac7Ac (module M01007, partly present)
1. UDP-N-acetyl-alpha-D-glucosamine => UDP-2-acetamido-2,6-dideoxy-beta-L-arabino-hexos-4-ulose. UDP-N-acetyl-alpha-D-glucosamine <=> UDP-2-acetamido-2,6-dideoxy-beta-L-arabino-hexos-4-ulose + H2O (R09697, EC 4.2.1.115). Catalysed by UDP-N-acetylglucosamine 4,6-dehydratase: pseB (AMOL_2620).
2. UDP-2-acetamido-2,6-dideoxy-beta-L-arabino-hexos-4-ulose => UDP-4-amino-4,6-dideoxy-N-acetyl-beta-L-altrosamine. Reaction R09825. No gene is listed for this step.
3. UDP-4-amino-4,6-dideoxy-N-acetyl-beta-L-altrosamine => UDP-2,4-bis(acetamido)-2,4,6-trideoxy-beta-L-altropyranose. Reaction R09842. No gene is listed for this step.
4. UDP-2,4-bis(acetamido)-2,4,6-trideoxy-beta-L-altropyranose => 2,4-Bis(acetamido)-2,4,6-trideoxy-beta-L-altropyranose. UDP-2,4-bis(acetamido)-2,4,6-trideoxy-beta-L-altropyranose + H2O <=> 2,4-Bis(acetamido)-2,4,6-trideoxy-beta-L-altropyranose + UDP (R09834, EC 3.6.1.57). Catalysed by UDP-2,4-diacetamido-2,4,6-trideoxy-beta-L-altropyranose hydrolase: pseG (AMOL_2616).
5. 2,4-Bis(acetamido)-2,4,6-trideoxy-beta-L-altropyranose => Pseudaminic acid. 2,4-Bis(acetamido)-2,4,6-trideoxy-beta-L-altropyranose + Phosphoenolpyruvate + H2O <=> Pseudaminic acid + Orthophosphate (R09841, EC 2.5.1.97). Catalysed by pseudaminic acid synthase: pseI (AMOL_2612).
6. Pseudaminic acid => CMP-pseudaminic acid. Reaction R09843. No gene is listed for this step.

## GDP-DDmanHep biosynthesis, sedoheptulose-7P => GDP-DDmanHep (module M01028, partly present)
1. Sedoheptulose 7-phosphate <=> D-glycero-alpha-D-manno-Heptose 7-phosphate (R09769, EC 5.3.1.28). Catalysed by D-sedoheptulose 7-phosphate isomerase: gmhA.
2. D-glycero-alpha-D-manno-Heptose 7-phosphate => D-glycero-alpha-D-manno-Heptose 1,7-bisphosphate. Reaction R09770. No gene is listed for this step.
3. D-glycero-alpha-D-manno-Heptose 1,7-bisphosphate => D-glycero-alpha-D-manno-Heptose 1-phosphate. D-glycero-alpha-D-manno-Heptose 1,7-bisphosphate + H2O <=> D-glycero-alpha-D-manno-Heptose 1-phosphate + Orthophosphate (R09771, EC 3.1.3.83). Catalysed by D-glycero-D-manno-heptose 1,7-bisphosphate phosphatase: gmhB.
4. D-glycero-alpha-D-manno-Heptose 1-phosphate => GDP-D-glycero-alpha-D-manno-heptose. Reaction R09772. No gene is listed for this step.

## CDP-Abe biosynthesis, Glc-1P => CDP-Abe (module M01030, partly present)
1. D-Glucose 1-phosphate <=> CDP-glucose. CTP + D-Glucose 1-phosphate <=> Diphosphate + CDP-glucose (R00956, EC 2.7.7.33). Catalysed by glucose-1-phosphate cytidylyltransferase: AMOL_1944.
2. CDP-glucose => CDP-4-dehydro-6-deoxy-D-glucose. CDP-glucose <=> CDP-4-dehydro-6-deoxy-D-glucose + H2O (R02426, EC 4.2.1.45). Catalysed by CDP-glucose 4,6-dehydratase: AMOL_1943.
3. CDP-4-dehydro-6-deoxy-D-glucose => CDP-4-dehydro-3,6-dideoxy-D-glucose. Reaction R03391 or R03392. No gene is listed for this step.
4. CDP-4-dehydro-3,6-dideoxy-D-glucose => CDP-abequose. Reaction R08711. No gene is listed for this step.

## UDP-GalNAcA biosynthesis, UDP-GlcNAc => UDP-GalNAcA (module M01036, partly present)
1. UDP-N-acetyl-alpha-D-glucosamine => UDP-N-acetyl-2-amino-2-deoxy-D-glucuronate. UDP-N-acetyl-alpha-D-glucosamine + 2 NAD+ + H2O <=> UDP-N-acetyl-2-amino-2-deoxy-D-glucuronate + 2 NADH + 2 H+ (R00421, EC 1.1.1.136). Catalysed by UDP-N-acetyl-D-glucosamine/UDP-N-acetyl-D-galactosamine dehydrogenase: AMOL_0780.
2. UDP-N-acetyl-2-amino-2-deoxy-D-glucuronate <=> UDP-N-acetyl-D-galactosaminuronic acid. Reaction R08706. No gene is listed for this step.
3. From the substrate of step 1: UDP-N-acetyl-alpha-D-glucosamine => UDP-N-acetyl-D-galactosamine. Reaction R00418. No gene is listed for this step.
4. UDP-N-acetyl-D-galactosamine => UDP-N-acetyl-D-galactosaminuronic acid. UDP-N-acetyl-D-galactosamine + 2 NAD+ + H2O <=> UDP-N-acetyl-D-galactosaminuronic acid + 2 NADH + 2 H+ (R06894, EC 1.1.1.-). Catalysed by UDP-N-acetyl-D-glucosamine/UDP-N-acetyl-D-galactosamine dehydrogenase: AMOL_0780.

## Further reactions
  UDP-N-acetyl-alpha-D-glucosamine => UDP-2-acetamido-4-dehydro-2,6-dideoxyglucose. UDP-N-acetyl-alpha-D-glucosamine <=> UDP-2-acetamido-4-dehydro-2,6-dideoxyglucose + H2O (R10266, EC 4.2.1.135). Catalysed by UDP-N-acetylglucosamine 4,6-dehydratase: AMOL_0805.
  UDP-glucose => UDP-glucuronate. UDP-glucose + H2O + 2 NAD+ <=> UDP-glucuronate + 2 NADH + 2 H+ (R00286, EC 1.1.1.22). Catalysed by UDPglucose 6-dehydrogenase: AMOL_0778.
  dTDP-4-oxo-6-deoxy-D-glucose <=> dTDP-4-dehydro-beta-L-rhamnose (R06514, EC 5.1.3.13). Catalysed by dTDP-4-dehydrorhamnose 3,5-epimerase: AMOL_0783, AMOL_1942.
  dTDP-4-amino-4,6-dideoxy-D-glucose => dTDP-4-acetamido-4,6-dideoxy-D-glucose. Acetyl-CoA + dTDP-4-amino-4,6-dideoxy-D-glucose <=> CoA + dTDP-4-acetamido-4,6-dideoxy-D-glucose (R10174, EC 2.3.1.209). Catalysed by dTDP-4-amino-4,6-dideoxy-D-glucose acyltransferase: AMOL_0785.
  GDP-mannose => GDP-4-dehydro-6-deoxy-D-mannose. GDP-mannose <=> GDP-4-dehydro-6-deoxy-D-mannose + H2O (R00888, EC 4.2.1.47). Catalysed by GDPmannose 4,6-dehydratase: AMOL_0782.
  D-Mannose 1-phosphate <=> GDP-mannose. GTP + D-Mannose 1-phosphate <=> Diphosphate + GDP-mannose (R00885, EC 2.7.7.13). Catalysed by mannose-1-phosphate guanylyltransferase: AMOL_0781.
  D-Glucose 1-phosphate <=> UDP-glucose. UTP + D-Glucose 1-phosphate <=> Diphosphate + UDP-glucose (R00289, EC 2.7.7.9). Catalysed by UTP--glucose-1-phosphate uridylyltransferase: galU (AMOL_0765).
  N-Acetyl-alpha-D-glucosamine 1-phosphate => UDP-N-acetyl-alpha-D-glucosamine. UTP + N-Acetyl-alpha-D-glucosamine 1-phosphate <=> Diphosphate + UDP-N-acetyl-alpha-D-glucosamine (R00416, EC 2.7.7.23). Catalysed by bifunctional UDP-N-acetylglucosamine pyrophosphorylase / glucosamine-1-phosphate N-acetyltransferase: glmU (AMOL_2595).

## Modules complete in this genome
  CMP-KDO biosynthesis, ribulose-5P => CMP-KDO (M00063)
  ADP-LDmanHep biosynthesis, sedoheptulose-7P => ADP-LDmanHep (M00064)
